Homologous recombination - Borrelia sp. HM
KEGG pathway boq03440
Organism: Borrelia sp. HM (Prokaryotes > Bacteria > Spirochaetota > Borrelia)
Derived from the reference map by orthology, which does not show that the pathway is active here.
Class: Genetic Information Processing > Replication and repair

Genes
- recJ (BKFM_00258): single-stranded-DNA-specific exonuclease RecJ [K07462; EC 3.1.-.-]
- ssb (BKFM_00119): Single-stranded DNA-binding protein [K03111]
- recF (BKFM_00437): DNA replication and repair protein RecF [K03629]
- recR (BKFM_00464): Recombination protein RecR [K06187]
- recA (BKFM_00137): Protein RecA [K03553]
- polA (BKFM_00548): DNA polymerase I [K02335; EC 2.7.7.7]
- ruvA (BKFM_00031): Holliday junction ATP-dependent DNA helicase RuvA [K03550]
- ruvB (BKFM_00030): Holliday junction ATP-dependent DNA helicase RuvB [K03551; EC 5.6.2.4]
- ruvC (BKFM_00032): Crossover junction endodeoxyribonuclease RuvC [K01159; EC 3.1.21.10]
- recG (BKFM_00578): ATP-dependent DNA helicase RecG [K03655; EC 5.6.2.4]
- recB (BKFM_00632): RecBCD enzyme subunit RecB [K03582; EC 3.1.11.5]
- recC (BKFM_00633): RecBCD enzyme subunit RecC [K03583; EC 3.1.11.5]
- recD (BKFM_00631): RecBCD enzyme subunit RecD [K03581; EC 3.1.11.5]
- dnaE (BKFM_00576): DNA polymerase III subunit alpha [K02337; EC 2.7.7.7]
- dnaN (BKFM_00436): Beta sliding clamp [K02338; EC 2.7.7.7]
- dnaX (BKFM_00462): DNA polymerase III subunit gamma/tau [K02343; EC 2.7.7.7]
- BKFM_00767: hypothetical protein [K02343; EC 2.7.7.7]
- BKFM_00453: hypothetical protein [K02340; EC 2.7.7.7]
- priA (BKFM_00022): primosomal protein N' [K04066; EC 5.6.2.4]
